A KEGG organism pathway
Organism: Anopheles merus (Eukaryotes > Animals > Insects > Diptera)
Derived from the reference map by orthology, which does not show that the pathway is active here.
Only part of this genome's gene assignments is listed here.

## Reaction sequence 1
1) (6Z,9Z,12Z,15Z,18Z,21Z)-Tetracosahexaenoyl-CoA => (2E,6Z,9Z,12Z,15Z,18Z,21Z)-Tetracosaheptaenoyl-CoA. (6Z,9Z,12Z,15Z,18Z,21Z)-Tetracosahexaenoyl-CoA + Oxygen <=> (2E,6Z,9Z,12Z,15Z,18Z,21Z)-Tetracosaheptaenoyl-CoA + Hydrogen peroxide (R07934, EC 1.3.3.6). Catalysed by acyl-CoA oxidase: 121596481, Acox3 (121598044), 121598711, 121599171, 121599815.
2) (2E,6Z,9Z,12Z,15Z,18Z,21Z)-Tetracosaheptaenoyl-CoA => (3R,6Z,9Z,12Z,15Z,18Z,21Z)-3-Hydroxytetracosahexaenoyl-CoA. (3R,6Z,9Z,12Z,15Z,18Z,21Z)-3-Hydroxytetracosahexaenoyl-CoA <=> (2E,6Z,9Z,12Z,15Z,18Z,21Z)-Tetracosaheptaenoyl-CoA + H2O (R07935, EC 4.2.1.119). Catalysed by (3R)-3-hydroxyacyl-CoA dehydrogenase / 3a,7a,12a-trihydroxy-5b-cholest-24-enoyl-CoA hydratase / enoyl-CoA hydratase 2: 121597830.
3) (3R,6Z,9Z,12Z,15Z,18Z,21Z)-3-Hydroxytetracosahexaenoyl-CoA => (6Z,9Z,12Z,15Z,18Z,21Z)-3-Oxotetracosahexaenoyl-CoA. (3R,6Z,9Z,12Z,15Z,18Z,21Z)-3-Hydroxytetracosahexaenoyl-CoA + NAD+ <=> (6Z,9Z,12Z,15Z,18Z,21Z)-3-Oxotetracosahexaenoyl-CoA + NADH + H+ (R07936, EC 1.1.1.-). Catalysed by (3R)-3-hydroxyacyl-CoA dehydrogenase / 3a,7a,12a-trihydroxy-5b-cholest-24-enoyl-CoA hydratase / enoyl-CoA hydratase 2: 121597830.
4) (6Z,9Z,12Z,15Z,18Z,21Z)-3-Oxotetracosahexaenoyl-CoA => (4Z,7Z,10Z,13Z,16Z,19Z)-Docosahexaenoyl-CoA. (4Z,7Z,10Z,13Z,16Z,19Z)-Docosahexaenoyl-CoA + Acetyl-CoA <=> CoA + (6Z,9Z,12Z,15Z,18Z,21Z)-3-Oxotetracosahexaenoyl-CoA (R07937, EC 2.3.1.176). Catalysed by sterol carrier protein 2: 121596204.
5) New starting compound: (6Z,9Z,12Z,15Z,18Z)-Tetracosapentaenoyl-CoA => (2E,6Z,9Z,12Z,15Z,18Z)-Tetracosahexaenoyl-CoA. (6Z,9Z,12Z,15Z,18Z)-Tetracosapentaenoyl-CoA + Oxygen <=> (2E,6Z,9Z,12Z,15Z,18Z)-Tetracosahexaenoyl-CoA + Hydrogen peroxide (R07950, EC 1.3.3.6). Catalysed by acyl-CoA oxidase: 121596481, Acox3, 121598711, 121599171, 121599815.
6) (2E,6Z,9Z,12Z,15Z,18Z)-Tetracosahexaenoyl-CoA => (3R,6Z,9Z,12Z,15Z,18Z)-3-Hydroxytetracosapentaenoyl-CoA. (3R,6Z,9Z,12Z,15Z,18Z)-3-Hydroxytetracosapentaenoyl-CoA <=> (2E,6Z,9Z,12Z,15Z,18Z)-Tetracosahexaenoyl-CoA + H2O (R07951, EC 4.2.1.119). Catalysed by (3R)-3-hydroxyacyl-CoA dehydrogenase / 3a,7a,12a-trihydroxy-5b-cholest-24-enoyl-CoA hydratase / enoyl-CoA hydratase 2: 121597830.
7) (3R,6Z,9Z,12Z,15Z,18Z)-3-Hydroxytetracosapentaenoyl-CoA => (6Z,9Z,12Z,15Z,18Z)-3-Oxotetracosapentaenoyl-CoA. (3R,6Z,9Z,12Z,15Z,18Z)-3-Hydroxytetracosapentaenoyl-CoA + NAD+ <=> (6Z,9Z,12Z,15Z,18Z)-3-Oxotetracosapentaenoyl-CoA + NADH + H+ (R07952, EC 1.1.1.-). Catalysed by (3R)-3-hydroxyacyl-CoA dehydrogenase / 3a,7a,12a-trihydroxy-5b-cholest-24-enoyl-CoA hydratase / enoyl-CoA hydratase 2: 121597830.
8) (6Z,9Z,12Z,15Z,18Z)-3-Oxotetracosapentaenoyl-CoA => (4Z,7Z,10Z,13Z,16Z)-Docosapentaenoyl-CoA. (4Z,7Z,10Z,13Z,16Z)-Docosapentaenoyl-CoA + Acetyl-CoA <=> CoA + (6Z,9Z,12Z,15Z,18Z)-3-Oxotetracosapentaenoyl-CoA (R07953, EC 2.3.1.176). Catalysed by sterol carrier protein 2: 121596204.

## Further reactions
* Palmitoyl-CoA => 3-Oxostearoyl-CoA + CO2 + CoA. Malonyl-CoA + Palmitoyl-CoA <=> 3-Oxostearoyl-CoA + CoA + CO2 (R07758, EC 2.3.1.199). Catalysed by elongation of very long chain fatty acids protein 6: Baldspot (121591990).
* 3-Oxostearoyl-CoA + NADPH + H+ => NADP+ + 3-Hydroxyoctadecanoyl-CoA. 3-Oxostearoyl-CoA + NADPH + H+ <=> 3-Hydroxyoctadecanoyl-CoA + NADP+ (R07759, EC 1.1.1.330). Catalysed by 17beta-estradiol 17-dehydrogenase / very-long-chain 3-oxoacyl-CoA reductase: spidey (121587687).
* NADPH + H+ + (2E)-Octadecenoyl-CoA => Stearoyl-CoA. (2E)-Octadecenoyl-CoA + NADPH + H+ <=> Stearoyl-CoA + NADP+ (R07761, EC 1.3.1.93). Catalysed by very-long-chain enoyl-CoA reductase: Sc2 (121598369).

## Other genes on the map
* 121594476: elongation of very long chain fatty acids protein 4-like [K10249; EC 2.3.1.199]
* 121600162: elongation of very long chain fatty acids protein 4-like [K10249; EC 2.3.1.199]

This pathway is Biosynthesis of unsaturated fatty acids - Anopheles merus.
KEGG pathway amer01040
Class: Metabolism > Lipid metabolism

## Modules complete in this genome
* beta-Oxidation, peroxisome, VLCFA (M00861)
